O-Antigen nucleotide sugar biosynthesis - Ornithinimicrobium pratense
KEGG pathway serw00541
Organism: Ornithinimicrobium pratense (Prokaryotes > Bacteria > Actinomycetota > Ornithinimicrobium)
The steps and any description are KEGG's general ones. This genome's genes are matched to them by orthology.
Class: Metabolism > Glycan biosynthesis and metabolism

## dTDP-L-Rha biosynthesis, Glc-1P => dTDP-L-Rha (module M00793, complete in this genome)
1. D-Glucose 1-phosphate => dTDP-glucose. dTTP + D-Glucose 1-phosphate <=> Diphosphate + dTDP-glucose (R02328, EC 2.7.7.24). Catalysed by glucose-1-phosphate thymidylyltransferase: rfbA (FY030_14790).
2. dTDP-glucose => dTDP-4-oxo-6-deoxy-D-glucose. dTDP-glucose <=> dTDP-4-oxo-6-deoxy-D-glucose + H2O (R06513, EC 4.2.1.46). Catalysed by dTDP-glucose 4,6-dehydratase: rfbB (FY030_14780).
3. dTDP-4-oxo-6-deoxy-D-glucose <=> dTDP-4-dehydro-beta-L-rhamnose (R06514, EC 5.1.3.13). Catalysed by dTDP-4-dehydrorhamnose 3,5-epimerase: rfbC (FY030_14625); dTDP-4-dehydrorhamnose 3,5-epimerase/reductase: FY030_14785.
4. dTDP-4-dehydro-beta-L-rhamnose => dTDP-L-rhamnose. dTDP-L-rhamnose + NADP+ <=> dTDP-4-dehydro-beta-L-rhamnose + NADPH + H+ (R02777, EC 1.1.1.133). Catalysed by dTDP-4-dehydrorhamnose 3,5-epimerase/reductase: FY030_14785.

## UDP-ManNAcA biosynthesis, UDP-GlcNAc => UDP-ManNAcA (module M01014, complete in this genome)
1. UDP-N-acetyl-alpha-D-glucosamine <=> UDP-N-acetyl-D-mannosamine (R00420, EC 5.1.3.14). Catalysed by UDP-N-acetylglucosamine 2-epimerase (non-hydrolysing): FY030_06235, FY030_14545.
2. UDP-N-acetyl-D-mannosamine => UDP-N-acetyl-D-mannosaminouronate. UDP-N-acetyl-D-mannosamine + 2 NAD+ + H2O <=> UDP-N-acetyl-D-mannosaminouronate + 2 NADH + 2 H+ (R03317, EC 1.1.1.336). Catalysed by UDP-N-acetyl-D-mannosaminuronic acid dehydrogenase: wecC (FY030_14600).

## Further reactions
* UDP-glucose => UDP-glucuronate. UDP-glucose + H2O + 2 NAD+ <=> UDP-glucuronate + 2 NADH + 2 H+ (R00286, EC 1.1.1.22). Catalysed by UDPglucose 6-dehydrogenase: FY030_16030.
* D-Glucose 1-phosphate <=> CDP-glucose. CTP + D-Glucose 1-phosphate <=> Diphosphate + CDP-glucose (R00956, EC 2.7.7.33). Catalysed by glucose-1-phosphate cytidylyltransferase: rfbF (FY030_14635).
* UDP-N-acetyl-alpha-D-glucosamine => UDP-N-acetyl-2-amino-2-deoxy-D-glucuronate. UDP-N-acetyl-alpha-D-glucosamine + 2 NAD+ + H2O <=> UDP-N-acetyl-2-amino-2-deoxy-D-glucuronate + 2 NADH + 2 H+ (R00421, EC 1.1.1.136). Catalysed by UDP-N-acetyl-D-glucosamine dehydrogenase: FY030_16060.
* UDP-2-acetamido-3-amino-2,3-dideoxy-alpha-D-glucuronate => UDP-2,3-diacetamido-2,3-dideoxy-alpha-D-glucuronate. Acetyl-CoA + UDP-2-acetamido-3-amino-2,3-dideoxy-alpha-D-glucuronate <=> CoA + UDP-2,3-diacetamido-2,3-dideoxy-alpha-D-glucuronate (R10100, EC 2.3.1.201). Catalysed by UDP-2-acetamido-3-amino-2,3-dideoxy-glucuronate N-acetyltransferase: FY030_06155.
* D-Mannose 1-phosphate <=> GDP-mannose. GTP + D-Mannose 1-phosphate <=> Diphosphate + GDP-mannose (R00885, EC 2.7.7.13). Catalysed by mannose-1-phosphate guanylyltransferase: FY030_10765.
* D-Glucose 1-phosphate <=> UDP-glucose. UTP + D-Glucose 1-phosphate <=> Diphosphate + UDP-glucose (R00289, EC 2.7.7.9). Catalysed by UTP--glucose-1-phosphate uridylyltransferase: FY030_05665.
* N-Acetyl-alpha-D-glucosamine 1-phosphate => UDP-N-acetyl-alpha-D-glucosamine. UTP + N-Acetyl-alpha-D-glucosamine 1-phosphate <=> Diphosphate + UDP-N-acetyl-alpha-D-glucosamine (R00416, EC 2.7.7.23). Catalysed by bifunctional UDP-N-acetylglucosamine pyrophosphorylase / glucosamine-1-phosphate N-acetyltransferase: glmU (FY030_02455).

## Modules complete in this genome
* dTDP-L-Rha biosynthesis, Glc-1P => dTDP-L-Rha (M00793)
* UDP-ManNAcA biosynthesis, UDP-GlcNAc => UDP-ManNAcA (M01014)
